Organism: Arundinibacter roseus. Proteins placed by automatic annotation (unreviewed entries).

Sub-pathway: D-glyceraldehyde 3-phosphate and acetaldehyde from 2-deoxy-alpha-D-ribose 1-phosphate
Step 2 of 2: deoxyribose-phosphate aldolase (EC 4.1.2.4). Genes: deoC (EZE20_16780, A0A4R4K7B7), deoC (EZE20_15175, A0A4R4KAE7)
  2-deoxy-D-ribose 5-phosphate = D-glyceraldehyde 3-phosphate + acetaldehyde [RHEA:12821]

Pathway: 2-deoxy-D-ribose 1-phosphate degradation (carbohydrate degradation) in Arundinibacter roseus.
